A KEGG organism pathway
Organism: Klebsiella sp. CTHL.F3a (Prokaryotes > Bacteria > Enterobacteria > Klebsiella)
Derived from the reference map by orthology, which does not show that the pathway is active here.

Reactions
- Methylphosphonate => alpha-D-Ribose 1-methylphosphonate 5-triphosphate. ATP + Methylphosphonate <=> alpha-D-Ribose 1-methylphosphonate 5-triphosphate + Adenine (R10185, EC 2.7.8.37). Catalysed by alpha-D-ribose 1-methylphosphonate 5-triphosphate synthase subunit PhnL: phnL (K7H21_25820); alpha-D-ribose 1-methylphosphonate 5-triphosphate synthase subunit PhnI: K7H21_25805; alpha-D-ribose 1-methylphosphonate 5-triphosphate synthase subunit PhnH: phnH (K7H21_25800); alpha-D-ribose 1-methylphosphonate 5-triphosphate synthase subunit PhnG: phnG (K7H21_25795).
- alpha-D-Ribose 1-methylphosphonate 5-triphosphate => alpha-D-Ribose 1-methylphosphonate 5-phosphate. alpha-D-Ribose 1-methylphosphonate 5-triphosphate + H2O <=> alpha-D-Ribose 1-methylphosphonate 5-phosphate + Diphosphate (R10186, EC 3.6.1.63). Catalysed by alpha-D-ribose 1-methylphosphonate 5-triphosphate diphosphatase: phnM (K7H21_25825).
- alpha-D-Ribose 1-methylphosphonate 5-phosphate => Methane + alpha-D-Ribose 1,2-cyclic phosphate 5-phosphate. alpha-D-Ribose 1-methylphosphonate 5-phosphate + S-Adenosyl-L-methionine + Reduced acceptor <=> alpha-D-Ribose 1,2-cyclic phosphate 5-phosphate + Methane + L-Methionine + 5'-Deoxyadenosine + Acceptor (R10204, EC 4.7.1.1). Catalysed by alpha-D-ribose 1-methylphosphonate 5-phosphate C-P lyase: K7H21_25810.
- alpha-D-Ribose 1,2-cyclic phosphate 5-phosphate => D-Ribose 1,5-bisphosphate. alpha-D-Ribose 1,2-cyclic phosphate 5-phosphate + H2O <=> D-Ribose 1,5-bisphosphate (R10205, EC 3.1.4.55). Catalysed by phosphoribosyl 1,2-cyclic phosphate phosphodiesterase: phnP (K7H21_25835).

The pathway described above: Phosphonate and phosphinate metabolism - Klebsiella sp. CTHL.F3a
KEGG pathway klc00440
Class: Metabolism > Metabolism of other amino acids
